Riboflavin metabolism in Caldicellulosiruptor obsidiansis (strain ATCC BAA-2073 / strain OB47)
Subsystem of Path2Models BMID000000142014, a genome-scale metabolic model of Caldicellulosiruptor obsidiansis (strain ATCC BAA-2073 / strain OB47). It holds 11 reactions and 12 genes.
The model assigns no subsystems; reactions are grouped by the KEGG pathway of their KEGG reaction, so a group may be only a fragment of its pathway. Arrows are two-way because the pipeline did not curate directions.

- H(+) + ATP + flavin mononucleotide ⇌ diphosphate(3-) + FAD in the intracellular. ATP:FMN adenylyltransferase (EC 2.7.7.2), encoded by COB47_1470 or MetaCyc_GH1S_1507_MONOMER.
- 3 H2O + GTP ⇌ 2 H(+) + diphosphate(3-) + formate + 2,5-diamino-4-hydroxy-6-(5-phosphonatoribosylamino)pyrimidine(3-) in the intracellular. GTP 7,8-8,9-dihydrolase (diphosphate-forming) (EC 3.5.4.25), encoded by COB47_0510 or MetaCyc_GH1S_520_MONOMER.
- H(+) + H2O + 2,5-diamino-4-hydroxy-6-(5-phosphonatoribosylamino)pyrimidine(3-) ⇌ NH4(+) + 5-amino-6-(5-phospho-D-ribosylamino)uracil in the intracellular. 2,5-Diamino-6-hydroxy-4-(5-phosphoribosylamino)-pyrimidine 2-aminohydrolase (EC 3.5.4.26), encoded by COB47_0512 or MetaCyc_GH1S_522_MONOMER.
- H(+) + 5-amino-6-(5-phospho-D-ribosylamino)uracil + NADPH ⇌ 5-amino-6-(5-phospho-D-ribitylamino)uracil + NADP(+) in the intracellular. 5-amino-6-(5-phosphoribitylamino)uracil:NADP+ 1'-oxidoreductase (EC 1.1.1.193), encoded by COB47_0512 or MetaCyc_GH1S_522_MONOMER.
- 5-amino-6-(D-ribitylamino)uracil + phosphate ⇌ 5-amino-6-(5-phospho-D-ribitylamino)uracil + H2O in the intracellular. R07280 (EC 3.1.3.-), no gene assigned.
- 2 H(+) + flavin mononucleotide + NADPH ⇌ FMNH2 + NADP(+) in the intracellular. FMNH2:NADP+ oxidoreductase (EC 1.5.1.-, 1.5.1.29, 1.5.1.38, 1.5.1.39), encoded by MetaCyc_GH1S_138_MONOMER or MetaCyc_GH1S_2143_MONOMER.
- H(+) + 1-deoxy-L-glycero-tetrulose 4-phosphate + formate ⇌ D-ribulose 5-phosphate(2-) in the intracellular. D-ribulose 5-phosphate formate-lyase (L-3,4-dihydroxybutan-2-one 4-phosphate-forming) (EC 4.1.99.12), encoded by COB47_0510 or MetaCyc_GH1S_520_MONOMER.
- H(+) + flavin mononucleotide + ADP ⇌ riboflavin + ATP in the intracellular. ATP:riboflavin 5'-phosphotransferase (EC 2.7.1.26), encoded by COB47_1470 or MetaCyc_GH1S_1507_MONOMER.
- H(+) + riboflavin + 5-amino-6-(D-ribitylamino)uracil ⇌ H(+) + 2 6,7-dimethyl-8-(1-D-ribityl)lumazine in the intracellular. 6,7-Dimethyl-8-(1-D-ribityl)lumazine:6,7-dimethyl-8-(1-D-ribityl)lumazine 2,3-butanediyltransferase (EC 2.5.1.9), encoded by COB47_0511 or MetaCyc_GH1S_521_MONOMER.
- H(+) + 6,7-dimethyl-8-(1-D-ribityl)lumazine + 2 H2O + phosphate ⇌ H(+) + 1-deoxy-L-glycero-tetrulose 4-phosphate + 5-amino-6-(D-ribitylamino)uracil in the intracellular. 5-amino-6-(D-ribitylamino)uracil butanedionetransferase (EC 2.5.1.78, 2.5.1.9), encoded by COB47_0509 or MetaCyc_GH1S_519_MONOMER.
- H(+) + CDP + flavin mononucleotide ⇌ riboflavin + CTP(3-) in the intracellular. CTP:riboflavin 5'-phosphotransferase (EC 2.7.1.161), encoded by COB47_1470.

Genes: COB47_0510, MetaCyc_GH1S_520_MONOMER, COB47_1470, MetaCyc_GH1S_1507_MONOMER, COB47_0512, MetaCyc_GH1S_522_MONOMER, COB47_0509, MetaCyc_GH1S_519_MONOMER, COB47_0511, MetaCyc_GH1S_521_MONOMER, MetaCyc_GH1S_138_MONOMER, MetaCyc_GH1S_2143_MONOMER